One subsystem of AGORA2 Aggregatibacter aphrophilus F0387, a genome-scale metabolic model of Aggregatibacter aphrophilus F0387, version 2.01: 187 reactions and 51 genes (part 2 of 2).

reaction | equation | compartment | EC | gene rule | PMID
anteisoheptadecanoyl-phosphatidylserine decarboxylase | proton + Phosphatidylserine (14-methyl-hexadecanoyl, anteiso-C17) → Carbon dioxide + Phosphatidylethanolamine (14-methyl-hexadecanoyl, anteiso-C17) | cytosol | 4.1.1.65 | HMPREF9335_RS05965 or WP_005701328.1 | -
isotetradecanoyl-glycerol-3-phosphate O-acyltransferase | Glycerol 3-phosphate + proton + fa1coa,Iso-C14:0 CoA Isotetradecanoyl-CoA → 1-isotetradecanoyl-sn-glycerol 3-phosphate (12-methyl-tridecanoyl, iso-C14) + Coenzyme A | cytosol | 2.3.1.15 | (HMPREF9335_RS01890 or WP_005701676.1) or (HMPREF9335_RS04555 and HMPREF9335_RS06025) | -
isotetradecanoyl-1-acylglycerol-3-phosphate O-acyltransferase | 1-isotetradecanoyl-sn-glycerol 3-phosphate (12-methyl-tridecanoyl, iso-C14) + fa1coa,Iso-C14:0 CoA Isotetradecanoyl-CoA → Coenzyme A + proton + 1,2-diisotetradecanoyl-sn-glycerol 3-phosphate (12-methyl-tridecanoyl, iso-C14) | cytosol | 2.3.1.51 | HMPREF9335_RS01725 or WP_005702163.1 or HMPREF9335_RS05175 or WP_005701524.1 | -
isotetradecanoyl-phosphatidate cytidylyltransferase | CTP + proton + 1,2-diisotetradecanoyl-sn-glycerol 3-phosphate (12-methyl-tridecanoyl, iso-C14) → CDP-1,2-diisotetradecanoylglycerol (12-methyl-tridecanoyl, iso-C14) + Diphosphate | cytosol | 2.7.7.41 | WP_005702318.1 or WP_005702332.1 or HMPREF9335_RS01720 or HMPREF9335_RS01780 | -
isotetradecanoyl-CDPdiacylglycerolsn-glycerol-3-phosphate 3-phosphatidyltransferase | CDP-1,2-diisotetradecanoylglycerol (12-methyl-tridecanoyl, iso-C14) + Glycerol 3-phosphate → CMP + proton + Phosphatidylglycerophosphate (12-methyltridecanoyl, iso-C14) | cytosol | 2.7.8.5 | HMPREF9335_RS08265 or HMPREF9335_RS01730 or WP_005704109.1 | -
isotetradecanoyl-Phosphatidylglycerophosphate phosphohydrolase | Water + Phosphatidylglycerophosphate (12-methyltridecanoyl, iso-C14) → Phosphatidylglycerol (12-methyltridecanoyl, iso-C14) + hydrogenphosphate | cytosol | 3.1.3.27 | (HMPREF9335_RS09675 or WP_005700378.1) or HMPREF9335_RS09935 | -
isotetradecanoyl-CDPdiacylglycerol-serine O-phosphatidyltransferase | CDP-1,2-diisotetradecanoylglycerol (12-methyl-tridecanoyl, iso-C14) + L-serine → CMP + proton + Phosphatidylserine (12-methyl-tridecanoyl, iso-C14) | cytosol | 2.7.8.8 | HMPREF9335_RS02540 | -
isotetradecanoyl-phosphatidylserine decarboxylase | proton + Phosphatidylserine (12-methyl-tridecanoyl, iso-C14) → Carbon dioxide + Phosphatidylethanolamine (12-methyl-tridecanoyl, iso-C14) | cytosol | 4.1.1.65 | HMPREF9335_RS05965 or WP_005701328.1 | -
isopentadecanoyl-glycerol-3-phosphate O-acyltransferase | Glycerol 3-phosphate + proton + fa3coa,Iso-C15:0 CoA Isopentadecanoyl-CoA → 1-isopentadecanoyl-sn-glycerol 3-phosphate (13-methyl-tetradecanoyl, iso-C15) + Coenzyme A | cytosol | 2.3.1.15 | (HMPREF9335_RS01890 or WP_005701676.1) or (HMPREF9335_RS04555 and HMPREF9335_RS06025) | -
isopentadecanoyl-1-acylglycerol-3-phosphate O-acyltransferase | 1-isopentadecanoyl-sn-glycerol 3-phosphate (13-methyl-tetradecanoyl, iso-C15) + fa3coa,Iso-C15:0 CoA Isopentadecanoyl-CoA → Coenzyme A + proton + 1,2-diisopentadecanoyl-sn-glycerol 3-phosphate (13-methyl-tetradecanoyl, iso-C15) | cytosol | 2.3.1.51 | HMPREF9335_RS01725 or WP_005702163.1 or HMPREF9335_RS05175 or WP_005701524.1 | -
isopentadecanoyl-phosphatidate cytidylyltransferase | CTP + proton + 1,2-diisopentadecanoyl-sn-glycerol 3-phosphate (13-methyl-tetradecanoyl, iso-C15) → CDP-1,2-diisopentadecanoylglycerol (13-methyl-tetradecanoyl, iso-C15) + Diphosphate | cytosol | 2.7.7.41 | HMPREF9335_RS01780 or HMPREF9335_RS01720 or WP_005702332.1 or WP_005702318.1 | -
isopentadecanoyl-CDPdiacylglycerolsn-glycerol-3-phosphate 3-phosphatidyltransferase | CDP-1,2-diisopentadecanoylglycerol (13-methyl-tetradecanoyl, iso-C15) + Glycerol 3-phosphate → CMP + proton + Phosphatidylglycerophosphate (13-methyltetradecanoyl, iso-C15) | cytosol | 2.7.8.5 | WP_005704109.1 or HMPREF9335_RS08265 or HMPREF9335_RS01730 | -
isopentadecanoyl-Phosphatidylglycerophosphate phosphohydrolase | Water + Phosphatidylglycerophosphate (13-methyltetradecanoyl, iso-C15) → Phosphatidylglycerol (13-methyltetradecanoyl, iso-C15) + hydrogenphosphate | cytosol | 3.1.3.27 | (WP_005700378.1 or HMPREF9335_RS09675) or HMPREF9335_RS09935 | -
isopentadecanoyl-CDPdiacylglycerol-serine O-phosphatidyltransferase | CDP-1,2-diisopentadecanoylglycerol (13-methyl-tetradecanoyl, iso-C15) + L-serine → CMP + proton + Phosphatidylserine (13-methyl-tetradecanoyl, iso-C15) | cytosol | 2.7.8.8 | HMPREF9335_RS02540 | -
isopentadecanoyl-phosphatidylserine decarboxylase | proton + Phosphatidylserine (13-methyl-tetradecanoyl, iso-C15) → Carbon dioxide + Phosphatidylethanolamine (13-methyl-tetradecanoyl, iso-C15) | cytosol | 4.1.1.65 | WP_005701328.1 or HMPREF9335_RS05965 | -
isohexadecanoyl-glycerol-3-phosphate O-acyltransferase | Glycerol 3-phosphate + proton + fa6coa,Iso-C16:0 CoA Isohexadecanoyl-CoA → 1-isohexadecanoyl-sn-glycerol 3-phosphate (14-methyl-pentadecanoyl, iso-C16) + Coenzyme A | cytosol | 2.3.1.15 | (HMPREF9335_RS01890 or WP_005701676.1) or (HMPREF9335_RS06025 and HMPREF9335_RS04555) | -
isohexadecanoyl-1-acylglycerol-3-phosphate O-acyltransferase | 1-isohexadecanoyl-sn-glycerol 3-phosphate (14-methyl-pentadecanoyl, iso-C16) + fa6coa,Iso-C16:0 CoA Isohexadecanoyl-CoA → Coenzyme A + proton + 1,2-diisohexadecanoyl-sn-glycerol 3-phosphate (14-methyl-pentadecanoyl, iso-C16) | cytosol | 2.3.1.51 | HMPREF9335_RS01725 or WP_005702163.1 or WP_005701524.1 or HMPREF9335_RS05175 | -
isohexadecanoyl-phosphatidate cytidylyltransferase | CTP + proton + 1,2-diisohexadecanoyl-sn-glycerol 3-phosphate (14-methyl-pentadecanoyl, iso-C16) → CDP-1,2-diisohexadecanoylglycerol (14-methyl-pentadecanoyl, iso-C16) + Diphosphate | cytosol | 2.7.7.41 | WP_005702318.1 or WP_005702332.1 or HMPREF9335_RS01780 or HMPREF9335_RS01720 | -
isohexadecanoyl-CDPdiacylglycerolsn-glycerol-3-phosphate 3-phosphatidyltransferase | CDP-1,2-diisohexadecanoylglycerol (14-methyl-pentadecanoyl, iso-C16) + Glycerol 3-phosphate → CMP + proton + Phosphatidylglycerophosphate (14-methylpentadecanoyl, iso-C16) | cytosol | 2.7.8.5 | WP_005704109.1 or HMPREF9335_RS01730 or HMPREF9335_RS08265 | -
isohexadecanoyl-Phosphatidylglycerophosphate phosphohydrolase | Water + Phosphatidylglycerophosphate (14-methylpentadecanoyl, iso-C16) → Phosphatidylglycerol (14-methylpentadecanoyl, iso-C16) + hydrogenphosphate | cytosol | 3.1.3.27 | (WP_005700378.1 or HMPREF9335_RS09675) or HMPREF9335_RS09935 | -
isohexadecanoyl-CDPdiacylglycerol-serine O-phosphatidyltransferase | CDP-1,2-diisohexadecanoylglycerol (14-methyl-pentadecanoyl, iso-C16) + L-serine → CMP + proton + Phosphatidylserine (14-methyl-pentadecanoyl, iso-C16) | cytosol | 2.7.8.8 | HMPREF9335_RS02540 | -
isohexadecanoyl-phosphatidylserine decarboxylase | proton + Phosphatidylserine (14-methyl-pentadecanoyl, iso-C16) → Carbon dioxide + Phosphatidylethanolamine (14-methyl-pentadecanoyl, iso-C16) | cytosol | 4.1.1.65 | HMPREF9335_RS05965 or WP_005701328.1 | -
isoheptadecanoyl-glycerol-3-phosphate O-acyltransferase | Glycerol 3-phosphate + fa11coa, Iso-C17:0 CoA Isoheptadecanoyl-CoA → 1-isoheptadecanoyl-sn-glycerol 3-phosphate (15-methyl-hexadecanoyl, iso-C17) + Coenzyme A | cytosol | 2.3.1.15 | (WP_005701676.1 or HMPREF9335_RS01890) or (HMPREF9335_RS04555 and HMPREF9335_RS06025) | -
isoheptadecanoyl-1-acylglycerol-3-phosphate O-acyltransferase | 1-isoheptadecanoyl-sn-glycerol 3-phosphate (15-methyl-hexadecanoyl, iso-C17) + fa11coa, Iso-C17:0 CoA Isoheptadecanoyl-CoA → Coenzyme A + 1,2-diisoheptadecanoyl-sn-glycerol 3-phosphate (15-methyl-hexadecanoyl, iso-C17) | cytosol | 2.3.1.51 | WP_005702163.1 or HMPREF9335_RS01725 or WP_005701524.1 or HMPREF9335_RS05175 | -
isoheptadecanoyl-phosphatidate cytidylyltransferase | CTP + proton + 1,2-diisoheptadecanoyl-sn-glycerol 3-phosphate (15-methyl-hexadecanoyl, iso-C17) → CDP-1,2-diisoheptadecanoylglycerol (15-methyl-hexadecanoyl, iso-C17) + Diphosphate | cytosol | 2.7.7.41 | HMPREF9335_RS01720 or HMPREF9335_RS01780 or WP_005702318.1 or WP_005702332.1 | -
isoheptadecanoyl-CDPdiacylglycerolsn-glycerol-3-phosphate 3-phosphatidyltransferase | CDP-1,2-diisoheptadecanoylglycerol (15-methyl-hexadecanoyl, iso-C17) + Glycerol 3-phosphate → CMP + proton + Phosphatidylglycerophosphate (15-methyl-hexadecanoyl, iso-C17) | cytosol | 2.7.8.5 | HMPREF9335_RS01730 or HMPREF9335_RS08265 or WP_005704109.1 | -
isoheptadecanoyl-Phosphatidylglycerophosphate phosphohydrolase | Water + Phosphatidylglycerophosphate (15-methyl-hexadecanoyl, iso-C17) → Phosphatidylglycerol (15-methyl-hexadecanoyl, iso-C17) + hydrogenphosphate | cytosol | 3.1.3.27 | (HMPREF9335_RS09675 or WP_005700378.1) or HMPREF9335_RS09935 | -
isoheptadecanoyl-CDPdiacylglycerol-serine O-phosphatidyltransferase | CDP-1,2-diisoheptadecanoylglycerol (15-methyl-hexadecanoyl, iso-C17) + L-serine → CMP + proton + Phosphatidylserine (15-methyl-hexadecanoyl, iso-C17) | cytosol | 2.7.8.8 | HMPREF9335_RS02540 | -
isoheptadecanoyl-phosphatidylserine decarboxylase | proton + Phosphatidylserine (15-methyl-hexadecanoyl, iso-C17) → Carbon dioxide + Phosphatidylethanolamine (15-methyl-hexadecanoyl, iso-C17) | cytosol | 4.1.1.65 | WP_005701328.1 or HMPREF9335_RS05965 | -
Glycerol-3-Phosphate Dehydrogenase (NAD) | Glycerol 3-phosphate + Nicotinamide adenine dinucleotide ⇌ Dihydroxyacetone phosphate + proton + Nicotinamide adenine dinucleotide - reduced | cytosol | 1.1.1.94 | HMPREF9335_RS01445 or HMPREF9335_RS01445 | -
glycerol-3-phosphate dehydrogenase (NADP) | Glycerol 3-phosphate + Nicotinamide adenine dinucleotide phosphate → Dihydroxyacetone phosphate + proton + Nicotinamide adenine dinucleotide phosphate - reduced | cytosol | 1.1.1.94 | HMPREF9335_RS01445 or HMPREF9335_RS01445 | -
glycerol-3-phosphate dehydrogenase (ubiquinone-8) | Glycerol 3-phosphate + Ubiquinone-8 → Dihydroxyacetone phosphate + Ubiquinol-8 | cytosol | 1.1.99.5 | WP_005702410.1 or HMPREF9335_RS09555 | -
glycerol 3 phosphate dehydrogenase FAD irreversible | Flavin adenine dinucleotide oxidized + Glycerol 3-phosphate → Dihydroxyacetone phosphate + Flavin adenine dinucleotide reduced | cytosol | - | WP_005702410.1 or HMPREF9335_RS09555 | -
Phosphatidylserine syntase (n-C14:0) | CDP-1,2-ditetradecanoylglycerol + L-serine → CMP + proton + phosphatidylserine (ditetradecanoyl, n-C14:0) | cytosol | 2.7.8.8 | HMPREF9335_RS02540 | -
Phosphatidylserine decarboxylase (n-C14:0) | proton + phosphatidylserine (ditetradecanoyl, n-C14:0) → Carbon dioxide + phosphatidylethanolamine (ditetradecanoyl, n-C14:0) | cytosol | 4.1.1.65 | HMPREF9335_RS05965 or WP_005701328.1 | -
N-Acyl-L-amino-acid amidohydrolase | N-Acyl-L-amino acid + Water ⇌ R total + proton + L-2-Amino acid | cytosol | - | WP_005701402.1 | -
6-carboxyhexanoate-CoA ligase | ATP + Coenzyme A + Pimelate → AMP + Pimeloyl-CoA + Diphosphate | cytosol | 6.2.1.14 | - | -
diacylglycerol kinase (n-C12:0) | 1,2-Diacyl-sn-glycerol (didodecanoyl, n-C12:0) + ATP → ADP + proton + 1,2-didodecanoyl-sn-glycerol 3-phosphate | cytosol | 2.7.1.107 | WP_005702210.1 or WP_005702441.1 or WP_005701333.1 or HMPREF9335_RS02255 | -
diacylglycerol kinase (n-C14:0) | 1,2-Diacyl-sn-glycerol (ditetradecanoyl, n-C14:0) + ATP → ADP + proton + 1,2-ditetradecanoyl-sn-glycerol 3-phosphate | cytosol | 2.7.1.107 | WP_005702441.1 or WP_005701333.1 or HMPREF9335_RS02255 or WP_005702210.1 | -
diacylglycerol kinase (n-C14:1) | 1,2-Diacyl-sn-glycerol (ditetradec-7-enoyl, n-C14:1) + ATP → ADP + proton + 1,2-ditetradec-7-enoyl-sn-glycerol 3-phosphate | cytosol | 2.7.1.107 | WP_005702210.1 or WP_005701333.1 or HMPREF9335_RS02255 or WP_005702441.1 | -
diacylglycerol kinase (n-C16:0) | 1,2-Diacyl-sn-glycerol (dihexadecanoyl, n-C16:0) + ATP → ADP + proton + 1,2-dihexadecanoyl-sn-glycerol 3-phosphate | cytosol | 2.7.1.107 | WP_005702210.1 or WP_005702441.1 or HMPREF9335_RS02255 or WP_005701333.1 | -
diacylglycerol kinase (n-C16:1) | 1,2-Diacyl-sn-glycerol (dihexadec-9-enoyl, n-C16:1) + ATP → ADP + proton + 1,2-dihexadec-9-enoyl-sn-glycerol 3-phosphate | cytosol | 2.7.1.107 | WP_005702210.1 or WP_005702441.1 or WP_005701333.1 or HMPREF9335_RS02255 | -
diacylglycerol kinase (n-C18:0) | 1,2-Diacyl-sn-glycerol (dioctadecanoyl, n-C18:0) + ATP → ADP + proton + 1,2-dioctadecanoyl-sn-glycerol 3-phosphate | cytosol | 2.7.1.107 | WP_005702210.1 or WP_005701333.1 or HMPREF9335_RS02255 or WP_005702441.1 | -
diacylglycerol kinase (n-C18:1) | 1,2-Diacyl-sn-glycerol (dioctadec-11-enoyl, n-C18:1) + ATP → ADP + proton + 1,2-dioctadec-11-enoyl-sn-glycerol 3-phosphate | cytosol | 2.7.1.107 | WP_005702210.1 or WP_005702441.1 or HMPREF9335_RS02255 or WP_005701333.1 | -
dihydroxyacetone kinase | ATP + glycerone → ADP + Dihydroxyacetone phosphate + proton | cytosol | 2.7.1.29 | HMPREF9335_RS04115 or WP_005701787.1 | -
Glycerophosphodiester Phosphodiesterase (Glycerophosphocholine) | sn-Glycero-3-phosphocholine + Water → Choline + Glycerol 3-phosphate + proton | cytosol | 3.1.4.2, 3.1.4.46 | WP_005701747.1 or HMPREF9335_RS04275 | -
Choline dehydrogenase (NADP) | Choline + Nicotinamide adenine dinucleotide phosphate ⇌ betaine aldehyde + proton + Nicotinamide adenine dinucleotide phosphate - reduced | cytosol | - | WP_005700792.1 or HMPREF9335_RS06910 | -
Phosphatidylcholine:Sterol O-Acyltransferase | cholesterol + Phosphatidylcholine → lysophosphatidylcholine + cholesterol ester | cytosol | 2.3.1.43 | HMPREF9335_RS05995 or WP_005701320.1 | -
Lysolecithin 2,3-acylmutase | 2-Acyl-Sn-Glycero-3-Phosphocholine ⇌ lysophosphatidylcholine | cytosol | - | WP_005700704.1 or HMPREF9335_RS08385 or HMPREF9335_RS00890 | -
anteisoheptadecanoyl-Diacylglycerol kinase | 1,2-Dianteisoheptadecanoyl-sn-glycerol + ATP → ADP + proton + 1,2-dianteisoheptadecanoyl-sn-glycerol 3-phosphate (14-methyl-hexadecanoyl, anteiso-C17) | cytosol | 2.7.1.107 | WP_005702210.1 or WP_005701333.1 or HMPREF9335_RS02255 or WP_005702441.1 | -
anteisopentadecanoyl-Diacylglycerol kinase | 1,2-Dianteisopentadecanoyl-sn-glycerol + ATP → ADP + proton + 1,2-dianteisopentadecanoyl-sn-glycerol 3-phosphate (12-methyl-tetradecanoyl, anteiso-C15) | cytosol | 2.7.1.107 | WP_005701333.1 or HMPREF9335_RS02255 or WP_005702441.1 or WP_005702210.1 | -
isoheptadecanoyl-Diacylglycerol kinase | 1,2-Diisoheptadecanoyl-sn-glycerol + ATP → ADP + proton + 1,2-diisoheptadecanoyl-sn-glycerol 3-phosphate (15-methyl-hexadecanoyl, iso-C17) | cytosol | 2.7.1.107 | WP_005702441.1 or HMPREF9335_RS02255 or WP_005701333.1 or WP_005702210.1 | -
isohexadecanoyl-Diacylglycerol kinase | 1,2-Diisohexadecanoyl-sn-glycerol + ATP → ADP + proton + 1,2-diisohexadecanoyl-sn-glycerol 3-phosphate (14-methyl-pentadecanoyl, iso-C16) | cytosol | 2.7.1.107 | WP_005702210.1 or WP_005702441.1 or HMPREF9335_RS02255 or WP_005701333.1 | -
isopentadecanoyl-Diacylglycerol kinase | 1,2-Diisopentadecanoyl-sn-glycerol + ATP → ADP + proton + 1,2-diisopentadecanoyl-sn-glycerol 3-phosphate (13-methyl-tetradecanoyl, iso-C15) | cytosol | 2.7.1.107 | WP_005702210.1 or HMPREF9335_RS02255 or WP_005701333.1 or WP_005702441.1 | -
isotetradecanoyl-Diacylglycerol kinase | 1,2-Diisotetradecanoyl-sn-glycerol + ATP → ADP + proton + 1,2-diisotetradecanoyl-sn-glycerol 3-phosphate (12-methyl-tridecanoyl, iso-C14) | cytosol | 2.7.1.107 | WP_005701333.1 or HMPREF9335_RS02255 or WP_005702441.1 or WP_005702210.1 | -
Lysophospholipase L1 (2-acylglycerophosphoethanolamine, n-C12:0) | 1-Acyl-sn-glycero-3-phosphoethanolamine (n-C12:0) + Water → laurate + sn-Glycero-3-phosphoethanolamine + proton | cytosol | 3.1.1.5 | HMPREF9335_RS02575 | -
Glycerophosphodiester phosphodiesterase (Glycerophosphoethanolamine) | sn-Glycero-3-phosphoethanolamine + Water → Ethanolamine + Glycerol 3-phosphate + proton | cytosol | 3.1.4.46 | WP_005701747.1 or HMPREF9335_RS04275 | -
Lysophospholipase L1 (2-acylglycerophosphoethanolamine, n-C14:0) | 1-Acyl-sn-glycero-3-phosphoethanolamine (n-C14:0) + Water → sn-Glycero-3-phosphoethanolamine + proton + tetradecanoate (n-C14:0) | cytosol | 3.1.1.5 | HMPREF9335_RS02575 | -
Lysophospholipase L1 (2-acylglycerophosphoethanolamine, n-C14:1) | 1-Acyl-sn-glycero-3-phosphoethanolamine (n-C14:1) + Water → sn-Glycero-3-phosphoethanolamine + proton + tetradecenoate (n-C14:1) | cytosol | 3.1.1.5 | HMPREF9335_RS02575 | -
Lysophospholipase L1 (2-acylglycerophosphoethanolamine, n-C16:0) | 1-Acyl-sn-glycero-3-phosphoethanolamine (n-C16:0) + Water → sn-Glycero-3-phosphoethanolamine + proton + Hexadecanoate (n-C16:0) | cytosol | 3.1.1.5 | HMPREF9335_RS02575 | -
Lysophospholipase L1 (2-acylglycerophosphoethanolamine, n-C16:1) | 1-Acyl-sn-glycero-3-phosphoethanolamine (n-C16:1) + Water → sn-Glycero-3-phosphoethanolamine + proton + Hexadecenoate (n-C16:1) | cytosol | 3.1.1.5 | HMPREF9335_RS02575 | -
Lysophospholipase L1 (2-acylglycerophosphoethanolamine, n-C18:0) | 1-Acyl-sn-glycero-3-phosphoethanolamine (n-C18:0) + Water → sn-Glycero-3-phosphoethanolamine + proton + octadecanoate (n-C18:0) | cytosol | 3.1.1.5 | HMPREF9335_RS02575 | -
Lysophospholipase L1 (2-acylglycerophosphoethanolamine, n-C18:1) | 1-Acyl-sn-glycero-3-phosphoethanolamine (n-C18:1) + Water → sn-Glycero-3-phosphoethanolamine + proton + octadecenoate (n-C18:1) | cytosol | 3.1.1.5 | HMPREF9335_RS02575 | -
Lysophospholipase L1 (2-acylglycerophosphoglycerol, n-C12:0) | 1-Acyl-sn-glycero-3-phosphoglycerol (n-C12:0) + Water → laurate + Glycerophosphoglycerol + proton | cytosol | 3.1.1.5 | HMPREF9335_RS02575 | -
Glycerophosphodiester phosphodiesterase (Glycerophosphoglycerol) | Glycerophosphoglycerol + Water → Glycerol 3-phosphate + Glycerol + proton | cytosol | 3.1.4.46 | WP_005701747.1 or HMPREF9335_RS04275 | -
Lysophospholipase L1 (2-acylglycerophosphoglycerol, n-C14:0) | 1-Acyl-sn-glycero-3-phosphoglycerol (n-C14:0) + Water → Glycerophosphoglycerol + proton + tetradecanoate (n-C14:0) | cytosol | 3.1.1.5 | HMPREF9335_RS02575 | -
Lysophospholipase L1 (2-acylglycerophosphoglycerol, n-C14:1) | 1-Acyl-sn-glycero-3-phosphoglycerol (n-C14:1) + Water → Glycerophosphoglycerol + proton + tetradecenoate (n-C14:1) | cytosol | 3.1.1.5 | HMPREF9335_RS02575 | -
Lysophospholipase L1 (2-acylglycerophosphoglycerol, n-C16:0) | 1-Acyl-sn-glycero-3-phosphoglycerol (n-C16:0) + Water → Glycerophosphoglycerol + proton + Hexadecanoate (n-C16:0) | cytosol | 3.1.1.5 | HMPREF9335_RS02575 | -
Lysophospholipase L1 (2-acylglycerophosphoglycerol, n-C16:1) | 1-Acyl-sn-glycero-3-phosphoglycerol (n-C16:1) + Water → Glycerophosphoglycerol + proton + Hexadecenoate (n-C16:1) | cytosol | 3.1.1.5 | HMPREF9335_RS02575 | -
Lysophospholipase L1 (2-acylglycerophosphoglycerol, n-C18:0) | 1-Acyl-sn-glycero-3-phosphoglycerol (n-C18:0) + Water → Glycerophosphoglycerol + proton + octadecanoate (n-C18:0) | cytosol | 3.1.1.5 | HMPREF9335_RS02575 | -
Lysophospholipase L1 (2-acylglycerophosphoglycerol, n-C18:1) | 1-Acyl-sn-glycero-3-phosphoglycerol (n-C18:1) + Water → Glycerophosphoglycerol + proton + octadecenoate (n-C18:1) | cytosol | 3.1.1.5 | HMPREF9335_RS02575 | -
Lysophospholipase L2 (2-acylglycerophosphotidate, n-C12:0) | 2-dodecanoyl-sn-glycerol 3-phosphate + Water → laurate + Glycerol 3-phosphate + 2 proton | cytosol | 3.1.1.5 | HMPREF9335_RS02575 | -
Lysophospholipase L2 (2-acylglycerophosphotidate, n-C14:0) | 2-tetradecanoyl-sn-glycerol 3-phosphate + Water → Glycerol 3-phosphate + 2 proton + tetradecanoate (n-C14:0) | cytosol | 3.1.1.5 | HMPREF9335_RS02575 | -
Lysophospholipase L2 (2-acylglycerophosphotidate, n-C14:1) | 2-tetradec-7-enoyl-sn-glycerol 3-phosphate + Water → Glycerol 3-phosphate + 2 proton + tetradecenoate (n-C14:1) | cytosol | 3.1.1.5 | HMPREF9335_RS02575 | -
Lysophospholipase L2 (2-acylglycerophosphotidate, n-C16:0) | 2-hexadecanoyl-sn-glycerol 3-phosphate + Water → Glycerol 3-phosphate + 2 proton + Hexadecanoate (n-C16:0) | cytosol | 3.1.1.5 | HMPREF9335_RS02575 | -
Lysophospholipase L2 (2-acylglycerophosphotidate, n-C16:1) | 2-hexadec-9-enoyl-sn-glycerol 3-phosphate + Water → Glycerol 3-phosphate + 2 proton + Hexadecenoate (n-C16:1) | cytosol | 3.1.1.5 | HMPREF9335_RS02575 | -
Lysophospholipase L2 (2-acylglycerophosphotidate, n-C18:0) | 2-octadecanoyl-sn-glycerol 3-phosphate + Water → Glycerol 3-phosphate + 2 proton + octadecanoate (n-C18:0) | cytosol | 3.1.1.5 | HMPREF9335_RS02575 | -
Lysophospholipase L2 (2-acylglycerophosphotidate, n-C18:1) | 2-octadec-11-enoyl-sn-glycerol 3-phosphate + Water → Glycerol 3-phosphate + 2 proton + octadecenoate (n-C18:1) | cytosol | 3.1.1.5 | HMPREF9335_RS02575 | -
Lysophospholipase L2 (2-acylglycerophosphoethanolamine, n-C12:0) | 2-Acyl-sn-glycero-3-phosphoethanolamine (n-C12:0) + Water → laurate + sn-Glycero-3-phosphoethanolamine + proton | cytosol | 3.1.1.5 | HMPREF9335_RS02575 | -
Lysophospholipase L2 (2-acylglycerophosphoethanolamine, n-C14:0) | 2-Acyl-sn-glycero-3-phosphoethanolamine (n-C14:0) + Water → sn-Glycero-3-phosphoethanolamine + proton + tetradecanoate (n-C14:0) | cytosol | 3.1.1.5 | HMPREF9335_RS02575 | -
Lysophospholipase L2 (2-acylglycerophosphoethanolamine, n-C14:1) | 2-Acyl-sn-glycero-3-phosphoethanolamine (n-C14:1) + Water → sn-Glycero-3-phosphoethanolamine + proton + tetradecenoate (n-C14:1) | cytosol | 3.1.1.5 | HMPREF9335_RS02575 | -
Lysophospholipase L2 (2-acylglycerophosphoethanolamine, n-C16:0) | 2-Acyl-sn-glycero-3-phosphoethanolamine (n-C16:0) + Water → sn-Glycero-3-phosphoethanolamine + proton + Hexadecanoate (n-C16:0) | cytosol | 3.1.1.5 | HMPREF9335_RS02575 | -
Lysophospholipase L2 (2-acylglycerophosphoethanolamine, n-C16:1) | 2-Acyl-sn-glycero-3-phosphoethanolamine (n-C16:1) + Water → sn-Glycero-3-phosphoethanolamine + proton + Hexadecenoate (n-C16:1) | cytosol | 3.1.1.5 | HMPREF9335_RS02575 | -
Lysophospholipase L2 (2-acylglycerophosphoethanolamine, n-C18:0) | 2-Acyl-sn-glycero-3-phosphoethanolamine (n-C18:0) + Water → sn-Glycero-3-phosphoethanolamine + proton + octadecanoate (n-C18:0) | cytosol | 3.1.1.5 | HMPREF9335_RS02575 | -
Lysophospholipase L2 (2-acylglycerophosphoethanolamine, n-C18:1) | 2-Acyl-sn-glycero-3-phosphoethanolamine (n-C18:1) + Water → sn-Glycero-3-phosphoethanolamine + proton + octadecenoate (n-C18:1) | cytosol | 3.1.1.5 | HMPREF9335_RS02575 | -
Lysophospholipase L2 (2-acylglycerophosphoglycerol, n-C12:0) | 2-Acyl-sn-glycero-3-phosphoglycerol (n-C12:0) + Water → laurate + Glycerophosphoglycerol + proton | cytosol | 3.1.1.5 | HMPREF9335_RS02575 | -
Lysophospholipase L2 (2-acylglycerophosphoglycerol, n-C14:0) | 2-Acyl-sn-glycero-3-phosphoglycerol (n-C14:0) + Water → Glycerophosphoglycerol + proton + tetradecanoate (n-C14:0) | cytosol | 3.1.1.5 | HMPREF9335_RS02575 | -
Lysophospholipase L2 (2-acylglycerophosphoglycerol, n-C14:1) | 2-Acyl-sn-glycero-3-phosphoglycerol (n-C14:1) + Water → Glycerophosphoglycerol + proton + tetradecenoate (n-C14:1) | cytosol | 3.1.1.5 | HMPREF9335_RS02575 | -
Lysophospholipase L2 (2-acylglycerophosphoglycerol, n-C16:0) | 2-Acyl-sn-glycero-3-phosphoglycerol (n-C16:0) + Water → Glycerophosphoglycerol + proton + Hexadecanoate (n-C16:0) | cytosol | 3.1.1.5 | HMPREF9335_RS02575 | -
Lysophospholipase L2 (2-acylglycerophosphoglycerol, n-C16:1) | 2-Acyl-sn-glycero-3-phosphoglycerol (n-C16:1) + Water → Glycerophosphoglycerol + proton + Hexadecenoate (n-C16:1) | cytosol | 3.1.1.5 | HMPREF9335_RS02575 | -
Lysophospholipase L2 (2-acylglycerophosphoglycerol, n-C18:0) | 2-Acyl-sn-glycero-3-phosphoglycerol (n-C18:0) + Water → Glycerophosphoglycerol + proton + octadecanoate (n-C18:0) | cytosol | 3.1.1.5 | HMPREF9335_RS02575 | -
Lysophospholipase L2 (2-acylglycerophosphoglycerol, n-C18:1) | 2-Acyl-sn-glycero-3-phosphoglycerol (n-C18:1) + Water → Glycerophosphoglycerol + proton + octadecenoate (n-C18:1) | cytosol | 3.1.1.5 | HMPREF9335_RS02575 | -
CTP:N-methylethanolamine-phosphate cytidylyltransferase | N-methylethanolaminium phosphate(1-) + CTP + proton ⇌ CDP-N-methylethanolamine + Diphosphate | cytosol | - | WP_005702370.1 or HMPREF9335_RS01605 | -
Serine-phosphoethanolamine ethanolaminephosphohydrolase | Water + Serine phosphoethanolamine ⇌ O-phosphonatoethanaminium(1-) + proton + L-serine | cytosol | - | HMPREF9335_RS05675 | -

Subsystem: Glycerophospholipid metabolism